Isopentenyl diphosphate biosynthesis via DXP pathway in Reichenbachiella agariperforans

Class: Isoprenoid biosynthesis. Proteins placed by automatic annotation (unreviewed entries).

Sub-pathway: isopentenyl diphosphate from 1-deoxy-D-xylulose 5-phosphate
Step 1 of 6: 1-deoxy-D-xylulose-5-phosphate reductoisomerase (EC 1.1.1.267). Genes: dxr (SAMN04488028_1011113, A0A1M6LVK0)
  2-C-methyl-D-erythritol 4-phosphate + NADP(+) = 1-deoxy-D-xylulose 5-phosphate + NADPH + H(+) [RHEA:13717]
Step 2 of 6: 2-C-methyl-D-erythritol 4-phosphate cytidylyltransferase (EC 2.7.7.60). Genes: ispD (SAMN04488028_101807, A0A1M6L380)
  2-C-methyl-D-erythritol 4-phosphate + CTP + H(+) = 4-CDP-2-C-methyl-D-erythritol + diphosphate [RHEA:13429]
Step 3 of 6: 4-(cytidine 5'-diphospho)-2-C-methyl-D-erythritol kinase (EC 2.7.1.148). Genes: ispE (SAMN04488028_1011234, A0A1M6M5D2)
  4-CDP-2-C-methyl-D-erythritol + ATP = 4-CDP-2-C-methyl-D-erythritol 2-phosphate + ADP + H(+) [RHEA:18437]
Step 4 of 6: 2-C-methyl-D-erythritol 2,4-cyclodiphosphate synthase (EC 4.6.1.12). Genes: ispF (SAMN04488028_10674, A0A1M6TJV9)
  4-CDP-2-C-methyl-D-erythritol 2-phosphate = 2-C-methyl-D-erythritol 2,4-cyclic diphosphate + CMP [RHEA:23864]
Step 5 of 6: (E)-4-hydroxy-3-methylbut-2-enyl-diphosphate synthase (flavodoxin) (EC 1.17.7.3); (E)-4-hydroxy-3-methylbut-2-enyl-diphosphate synthase (ferredoxin) (EC 1.17.7.1). Genes: ispG (SAMN04488028_104144, A0A1M6REU5)
  (2E)-4-hydroxy-3-methylbut-2-enyl diphosphate + oxidized [flavodoxin] + H2O + 2 H(+) = 2-C-methyl-D-erythritol 2,4-cyclic diphosphate + reduced [flavodoxin] [RHEA:43604]
  (2E)-4-hydroxy-3-methylbut-2-enyl diphosphate + 2 oxidized [2Fe-2S]-[ferredoxin] + H2O = 2-C-methyl-D-erythritol 2,4-cyclic diphosphate + 2 reduced [2Fe-2S]-[ferredoxin] + H(+) [RHEA:26119]
Step 6 of 6: 4-hydroxy-3-methylbut-2-enyl diphosphate reductase (EC 1.17.7.4). Genes: ispH (SAMN04488028_102472, A0A1M6NYM5)
  dimethylallyl diphosphate + 2 oxidized [2Fe-2S]-[ferredoxin] + H2O = (2E)-4-hydroxy-3-methylbut-2-enyl diphosphate + 2 reduced [2Fe-2S]-[ferredoxin] + 2 H(+) [RHEA:24825]
  isopentenyl diphosphate + 2 oxidized [2Fe-2S]-[ferredoxin] + H2O = (2E)-4-hydroxy-3-methylbut-2-enyl diphosphate + 2 reduced [2Fe-2S]-[ferredoxin] + 2 H(+) [RHEA:24488]
